# DNA damage response > DNA damage sensing and signalling

Organism: Oryza brachyantha
Source: MapMan bin assignment (PLAZA 5.0)

DNA damage response > DNA damage sensing and signalling > DNA double-strand break response kinase (ATM) (1):
- OB01G10430

DNA damage response > DNA damage sensing and signalling > DNA damage response regulator (SOG1) (2):
LOC102715669, LOC102720860

DNA damage response > DNA damage sensing and signalling > DNA damage checkpoint activation (7):
- LOC102699940 (cell cycle checkpoint protein RAD17)
- LOC102703253 (DNA topoisomerase 2-binding protein 1-A)
- LOC102708419 (cell cycle checkpoint control protein RAD9A)
- LOC102716787 (uncharacterized LOC102716787)
- LOC102717058 (uncharacterized LOC102717058)
- LOC102721939 (serine/threonine-protein kinase ATR)
- OB02G12160

Identifier: 14.1
Parent bin: DNA damage response
Child terms with annotated genes: DNA damage response > DNA damage sensing and signalling > DNA double-strand break response kinase (ATM) (1); DNA damage response > DNA damage sensing and signalling > DNA damage response regulator (SOG1) (2); DNA damage response > DNA damage sensing and signalling > DNA damage checkpoint activation (7)
